Organism: Roseivivax jejudonensis. Proteins placed by automatic annotation (unreviewed entries).

Member: L-rhamnose mutarotase (EC 5.1.3.32). Genes: rhaM (ROJ8625_01999, A0A1X6Z848)
  alpha-L-rhamnose = beta-L-rhamnose [RHEA:25584]

Pathway: L-rhamnose metabolism (carbohydrate metabolism) in Roseivivax jejudonensis.
